# Pantothenate and CoA biosynthesis - Pseudomonas berkeleyensis MSPm1
KEGG pathway pber00770
Organism: Pseudomonas berkeleyensis MSPm1
The steps and any description are KEGG's general ones. This genome's genes are matched to them by orthology.
Only part of this genome's gene assignments is listed here.
Class: Metabolism > Metabolism of cofactors and vitamins

## Reactions
* Pantetheine 4'-phosphate <=> Dephospho-CoA. Dephospho-CoA + H2O <=> Pantetheine 4'-phosphate + AMP (R03036, EC 3.6.1.9). Catalysed by nucleoside triphosphate diphosphatase: mazG (HS968_10430).
* Pyruvate => (S)-2-Acetolactate. (S)-2-Acetolactate + CO2 <=> 2 Pyruvate (R00226, EC 2.2.1.6). Catalysed by acetolactate synthase I/III small subunit: ilvN (HS968_20700).
